Ethanolamine degradation in Pseudoroseomonas cervicalis ATCC 49957

Class: Amine and polyamine degradation. Proteins placed by automatic annotation (unreviewed entries).

Member: ethanolamine ammonia-lyase (EC 4.3.1.7). Genes: eutB (HMPREF0731_1135, D5RJ75), eutC (HMPREF0731_2388, D5RMS7)
  ethanolamine = acetaldehyde + NH4(+) [RHEA:15313]
